Multi-process regulation > calcium-dependent signalling > calcium sensor and kinase (CCaMK)
Digitaria exilis, MapMan bin assignment (PLAZA 5.0)

Identifier: 27.7.5
Parent bin: Multi-process regulation > calcium-dependent signalling

Genes assigned to this bin (2):
- Dexi3A01G0020420
- Dexi3B01G0020940
